Regulon: maker-scaffold1913-augustus-gene-1.40 targets (part 2 of 5)
Species: Eragrostis tef
Database: PlantRegMap
Method: promoter scan with the factor's binding motif, no further support

Genes with the motif in their promoter, continued:
maker-scaffold13581-snap-gene-0.9, maker-scaffold1359-augustus-gene-0.15, maker-scaffold136-augustus-gene-1.10, maker-scaffold1360-augustus-gene-1.25, maker-scaffold1361-augustus-gene-1.44, maker-scaffold1361-snap-gene-2.28, maker-scaffold1362-augustus-gene-1.28, maker-scaffold1364-augustus-gene-0.28, maker-scaffold1364-snap-gene-0.36, maker-scaffold1365-snap-gene-1.56, maker-scaffold1365-snap-gene-1.60, maker-scaffold1366-snap-gene-0.32, maker-scaffold13705-augustus-gene-0.10, maker-scaffold13708-augustus-gene-0.20, maker-scaffold1372-augustus-gene-1.32, maker-scaffold13736-augustus-gene-0.5, maker-scaffold13758-snap-gene-0.15, maker-scaffold1376-augustus-gene-1.30, maker-scaffold13803-snap-gene-0.33, maker-scaffold1383-augustus-gene-0.27, maker-scaffold1384-augustus-gene-0.21, maker-scaffold1384-snap-gene-0.22, maker-scaffold13848-snap-gene-0.11, maker-scaffold13848-snap-gene-0.12, maker-scaffold1386-snap-gene-0.25,
maker-scaffold13892-augustus-gene-0.37, maker-scaffold1391-snap-gene-0.33, maker-scaffold13930-augustus-gene-0.6, maker-scaffold13941-snap-gene-0.27, maker-scaffold13942-augustus-gene-0.4, maker-scaffold1396-augustus-gene-0.21, maker-scaffold1396-augustus-gene-0.23, maker-scaffold13972-snap-gene-0.28, maker-scaffold1402-snap-gene-1.37, maker-scaffold1404-snap-gene-2.23, maker-scaffold1405-augustus-gene-0.24, maker-scaffold14055-snap-gene-0.4, maker-scaffold14061-augustus-gene-0.5, maker-scaffold1407-augustus-gene-0.27, maker-scaffold14083-augustus-gene-0.10, maker-scaffold141-augustus-gene-1.28, maker-scaffold141-snap-gene-0.43, maker-scaffold141-snap-gene-1.36, maker-scaffold1414-augustus-gene-0.13, maker-scaffold1418-augustus-gene-0.38, maker-scaffold1418-augustus-gene-1.39, maker-scaffold1418-snap-gene-1.49, maker-scaffold14186-snap-gene-0.18, maker-scaffold1420-snap-gene-0.37, maker-scaffold1422-augustus-gene-1.33,
maker-scaffold1422-snap-gene-1.36, maker-scaffold14236-augustus-gene-0.9, maker-scaffold14250-augustus-gene-0.7, maker-scaffold1426-snap-gene-0.19, maker-scaffold1429-augustus-gene-2.44, maker-scaffold1429-snap-gene-2.51, maker-scaffold1433-augustus-gene-1.45, maker-scaffold1433-augustus-gene-1.47, maker-scaffold1433-snap-gene-1.58, maker-scaffold1433-snap-gene-1.65, maker-scaffold14372-snap-gene-0.14, maker-scaffold1438-augustus-gene-2.22, maker-scaffold1438-augustus-gene-2.27, maker-scaffold1438-snap-gene-0.29, maker-scaffold14396-augustus-gene-0.21, maker-scaffold14442-snap-gene-0.3, maker-scaffold14489-snap-gene-0.29, maker-scaffold1455-snap-gene-0.28, maker-scaffold1456-augustus-gene-2.30, maker-scaffold1456-augustus-gene-2.32, maker-scaffold1459-augustus-gene-0.39, maker-scaffold146-augustus-gene-0.34, maker-scaffold146-snap-gene-0.42, maker-scaffold1464-augustus-gene-0.41, maker-scaffold1468-augustus-gene-1.35,
maker-scaffold1468-snap-gene-0.45, maker-scaffold1474-augustus-gene-0.18, maker-scaffold1475-augustus-gene-0.17, maker-scaffold1476-augustus-gene-2.13, maker-scaffold1476-snap-gene-0.43, maker-scaffold1476-snap-gene-1.42, maker-scaffold14766-augustus-gene-0.2, maker-scaffold1477-augustus-gene-1.35, maker-scaffold148-snap-gene-0.24, maker-scaffold14822-augustus-gene-0.11, maker-scaffold1486-snap-gene-0.32, maker-scaffold14863-snap-gene-0.32, maker-scaffold1487-augustus-gene-0.27, maker-scaffold149-snap-gene-0.37, maker-scaffold1490-augustus-gene-0.31, maker-scaffold14907-augustus-gene-0.5, maker-scaffold1492-augustus-gene-1.9, maker-scaffold1493-augustus-gene-0.33, maker-scaffold1493-augustus-gene-1.28, maker-scaffold1496-augustus-gene-0.14, maker-scaffold15-snap-gene-0.49, maker-scaffold15003-augustus-gene-0.3, maker-scaffold15035-augustus-gene-0.7, maker-scaffold1504-snap-gene-0.33, maker-scaffold1504-snap-gene-0.37,
maker-scaffold1506-augustus-gene-1.8, maker-scaffold15061-augustus-gene-0.18, maker-scaffold1508-snap-gene-1.47, maker-scaffold1508-snap-gene-1.52, maker-scaffold1509-augustus-gene-0.30, maker-scaffold1509-snap-gene-1.35, maker-scaffold1510-augustus-gene-0.28, maker-scaffold1510-augustus-gene-0.32, maker-scaffold1510-snap-gene-2.38, maker-scaffold1514-snap-gene-0.36, maker-scaffold1515-augustus-gene-0.28, maker-scaffold1515-augustus-gene-1.18, maker-scaffold1515-snap-gene-1.22, maker-scaffold1515-snap-gene-1.26, maker-scaffold1515-snap-gene-1.27, maker-scaffold1522-augustus-gene-0.26, maker-scaffold1523-snap-gene-2.47, maker-scaffold1523-snap-gene-3.51, maker-scaffold1523-snap-gene-3.52, maker-scaffold1523-snap-gene-3.56, maker-scaffold1524-augustus-gene-0.32, maker-scaffold1524-augustus-gene-0.33, maker-scaffold15257-augustus-gene-0.9, maker-scaffold15257-snap-gene-0.11, maker-scaffold1527-augustus-gene-0.17,
maker-scaffold15274-snap-gene-0.10, maker-scaffold1531-augustus-gene-0.11, maker-scaffold1532-snap-gene-0.27, maker-scaffold1532-snap-gene-0.31, maker-scaffold1536-augustus-gene-1.42, maker-scaffold1536-augustus-gene-2.36, maker-scaffold1536-augustus-gene-2.38, maker-scaffold1536-snap-gene-2.49, maker-scaffold1543-snap-gene-0.51, maker-scaffold15479-snap-gene-0.5, maker-scaffold1548-augustus-gene-0.19, maker-scaffold15486-augustus-gene-0.5, maker-scaffold155-augustus-gene-0.40, maker-scaffold155-snap-gene-1.20, maker-scaffold1550-augustus-gene-1.16, maker-scaffold15507-snap-gene-0.4, maker-scaffold15597-augustus-gene-0.12, maker-scaffold1564-augustus-gene-0.12, maker-scaffold1568-snap-gene-0.34, maker-scaffold1570-augustus-gene-0.35, maker-scaffold15753-snap-gene-0.20, maker-scaffold15765-snap-gene-0.6, maker-scaffold1579-augustus-gene-0.32, maker-scaffold1580-augustus-gene-0.26, maker-scaffold1582-augustus-gene-0.15,
maker-scaffold1587-snap-gene-1.27, maker-scaffold15874-augustus-gene-0.15, maker-scaffold15879-augustus-gene-0.11, maker-scaffold159-augustus-gene-1.40, maker-scaffold159-augustus-gene-1.47, maker-scaffold159-augustus-gene-2.25, maker-scaffold159-snap-gene-4.35, maker-scaffold15919-augustus-gene-0.17, maker-scaffold15942-augustus-gene-0.17, maker-scaffold15942-augustus-gene-0.21, maker-scaffold1596-augustus-gene-2.32, maker-scaffold1597-snap-gene-1.42, maker-scaffold1597-snap-gene-1.45, maker-scaffold1597-snap-gene-1.48, maker-scaffold1599-snap-gene-1.18, maker-scaffold16012-snap-gene-0.51, maker-scaffold1603-snap-gene-0.33, maker-scaffold1604-augustus-gene-2.21, maker-scaffold1605-augustus-gene-0.29, maker-scaffold1605-snap-gene-1.53, maker-scaffold16056-augustus-gene-0.14, maker-scaffold1611-snap-gene-0.34, maker-scaffold16122-snap-gene-0.18, maker-scaffold1614-augustus-gene-1.34, maker-scaffold1614-snap-gene-2.23,
maker-scaffold1621-augustus-gene-0.32, maker-scaffold1626-snap-gene-0.1, maker-scaffold1628-snap-gene-0.23, maker-scaffold1628-snap-gene-1.70, maker-scaffold1629-snap-gene-1.63, maker-scaffold1630-snap-gene-0.33, maker-scaffold1630-snap-gene-1.27, maker-scaffold1631-augustus-gene-0.13, maker-scaffold16311-augustus-gene-0.4, maker-scaffold1632-augustus-gene-0.35, maker-scaffold1636-augustus-gene-0.32, maker-scaffold1636-augustus-gene-1.33, maker-scaffold1636-augustus-gene-1.35, maker-scaffold1636-augustus-gene-2.32, maker-scaffold16381-augustus-gene-0.11, maker-scaffold1639-snap-gene-1.20, maker-scaffold1642-augustus-gene-1.17, maker-scaffold1649-snap-gene-0.22, maker-scaffold16494-snap-gene-0.18, maker-scaffold165-augustus-gene-0.35, maker-scaffold165-augustus-gene-1.36, maker-scaffold165-augustus-gene-2.29, maker-scaffold165-snap-gene-1.44, maker-scaffold1654-snap-gene-0.35, maker-scaffold16607-augustus-gene-0.4,
maker-scaffold1661-snap-gene-0.9, maker-scaffold1664-augustus-gene-0.46, maker-scaffold16650-snap-gene-0.0, maker-scaffold16650-snap-gene-0.1, maker-scaffold1667-snap-gene-1.17, maker-scaffold1669-augustus-gene-3.32, maker-scaffold1672-augustus-gene-1.28, maker-scaffold16733-augustus-gene-0.17, maker-scaffold16733-snap-gene-0.25, maker-scaffold16781-augustus-gene-0.4, maker-scaffold1684-snap-gene-0.10, maker-scaffold1690-augustus-gene-0.13, maker-scaffold16909-snap-gene-0.5, maker-scaffold1697-augustus-gene-2.36, maker-scaffold1697-augustus-gene-2.37, maker-scaffold1697-snap-gene-2.49, maker-scaffold1699-augustus-gene-0.11, maker-scaffold1699-snap-gene-0.12, maker-scaffold17-augustus-gene-1.44, maker-scaffold17-snap-gene-1.45, maker-scaffold17-snap-gene-1.49, maker-scaffold170-snap-gene-3.35, maker-scaffold1700-snap-gene-1.13, maker-scaffold17001-snap-gene-0.20, maker-scaffold1702-augustus-gene-0.34,
maker-scaffold1702-augustus-gene-1.8, maker-scaffold1702-snap-gene-0.44, maker-scaffold1710-snap-gene-0.17, maker-scaffold1710-snap-gene-1.52, maker-scaffold17127-snap-gene-0.18, maker-scaffold17177-snap-gene-0.4, maker-scaffold1719-snap-gene-1.38, maker-scaffold172-augustus-gene-1.16, maker-scaffold1720-snap-gene-0.37, maker-scaffold1723-snap-gene-1.18, maker-scaffold1725-augustus-gene-0.19, maker-scaffold1732-augustus-gene-1.27, maker-scaffold1733-snap-gene-1.25, maker-scaffold1739-augustus-gene-0.28, maker-scaffold174-augustus-gene-0.26, maker-scaffold17415-augustus-gene-0.20, maker-scaffold17415-snap-gene-0.21, maker-scaffold1743-augustus-gene-0.30, maker-scaffold1749-augustus-gene-1.32, maker-scaffold1749-snap-gene-0.27, maker-scaffold175-augustus-gene-1.19, maker-scaffold1750-augustus-gene-1.35, maker-scaffold1750-snap-gene-0.48, maker-scaffold1750-snap-gene-1.39, maker-scaffold1750-snap-gene-1.40,
maker-scaffold1753-snap-gene-1.36, maker-scaffold17555-augustus-gene-0.17, maker-scaffold1757-augustus-gene-1.43, maker-scaffold1758-augustus-gene-0.21, maker-scaffold1761-snap-gene-0.27, maker-scaffold1762-augustus-gene-0.34, maker-scaffold1762-snap-gene-0.37, maker-scaffold1767-augustus-gene-1.28, maker-scaffold1767-snap-gene-1.34, maker-scaffold1768-snap-gene-0.29, maker-scaffold1769-snap-gene-1.23, maker-scaffold17692-snap-gene-0.17, maker-scaffold1772-augustus-gene-1.32, maker-scaffold1772-augustus-gene-1.34, maker-scaffold1780-augustus-gene-0.28, maker-scaffold1782-snap-gene-0.33, maker-scaffold1782-snap-gene-0.38, maker-scaffold179-augustus-gene-0.15, maker-scaffold179-augustus-gene-0.18, maker-scaffold1791-augustus-gene-0.4, maker-scaffold17919-augustus-gene-0.9, maker-scaffold1794-augustus-gene-0.30, maker-scaffold1794-snap-gene-1.47, maker-scaffold1795-augustus-gene-2.43, maker-scaffold17955-augustus-gene-0.23,
maker-scaffold1798-snap-gene-0.53, maker-scaffold17986-augustus-gene-0.3, maker-scaffold17986-snap-gene-0.5, maker-scaffold180-augustus-gene-0.29, maker-scaffold1800-snap-gene-0.27, maker-scaffold1802-snap-gene-0.45, maker-scaffold1806-snap-gene-0.16, maker-scaffold181-augustus-gene-0.25, maker-scaffold181-augustus-gene-3.34, maker-scaffold181-augustus-gene-3.37, maker-scaffold181-snap-gene-0.27, maker-scaffold1813-augustus-gene-0.30, maker-scaffold18145-augustus-gene-0.11, maker-scaffold1815-augustus-gene-0.37, maker-scaffold1817-snap-gene-0.32, maker-scaffold1820-augustus-gene-0.39, maker-scaffold1820-snap-gene-1.40, maker-scaffold1820-snap-gene-1.44, maker-scaffold1822-augustus-gene-1.45, maker-scaffold1824-augustus-gene-0.42, maker-scaffold18243-snap-gene-0.12, maker-scaffold18268-augustus-gene-0.2, maker-scaffold183-snap-gene-0.44, maker-scaffold18316-augustus-gene-0.4, maker-scaffold1832-augustus-gene-0.28,
maker-scaffold1832-augustus-gene-1.35, maker-scaffold1832-snap-gene-0.45, maker-scaffold1834-augustus-gene-0.36, maker-scaffold1834-augustus-gene-0.39, maker-scaffold1834-snap-gene-0.47, maker-scaffold18379-augustus-gene-0.7, maker-scaffold1839-snap-gene-0.37, maker-scaffold1848-augustus-gene-0.13, maker-scaffold1848-augustus-gene-0.14, maker-scaffold1850-snap-gene-1.47, maker-scaffold1853-augustus-gene-0.28, maker-scaffold1854-snap-gene-0.20, maker-scaffold1856-snap-gene-0.21, maker-scaffold1859-snap-gene-1.48, maker-scaffold186-snap-gene-0.36, maker-scaffold18621-snap-gene-0.10, maker-scaffold1865-augustus-gene-0.28, maker-scaffold1866-snap-gene-0.38, maker-scaffold1868-snap-gene-0.7, maker-scaffold1869-augustus-gene-0.19, maker-scaffold187-augustus-gene-0.20, maker-scaffold187-augustus-gene-0.22, maker-scaffold1872-snap-gene-1.35, maker-scaffold18782-snap-gene-0.7, maker-scaffold1882-snap-gene-0.47,
maker-scaffold1884-augustus-gene-0.18, maker-scaffold1886-augustus-gene-0.32, maker-scaffold1886-augustus-gene-1.43, maker-scaffold1886-snap-gene-0.41, maker-scaffold1889-snap-gene-0.53, maker-scaffold1890-snap-gene-0.14, maker-scaffold1892-augustus-gene-2.10, maker-scaffold1892-augustus-gene-2.12, maker-scaffold1894-augustus-gene-0.32, maker-scaffold1894-augustus-gene-1.38, maker-scaffold18950-augustus-gene-0.4, maker-scaffold1896-augustus-gene-0.29, maker-scaffold1898-augustus-gene-0.42, maker-scaffold1899-snap-gene-0.65, maker-scaffold1899-snap-gene-1.32, maker-scaffold1899-snap-gene-1.38, maker-scaffold18996-augustus-gene-0.6, maker-scaffold190-augustus-gene-1.24, maker-scaffold190-snap-gene-2.38, maker-scaffold1902-augustus-gene-0.35, maker-scaffold1902-augustus-gene-1.47, maker-scaffold1904-snap-gene-0.49, maker-scaffold1906-augustus-gene-2.38, maker-scaffold19081-snap-gene-0.21, maker-scaffold191-snap-gene-0.31,
maker-scaffold1913-snap-gene-1.57, maker-scaffold1916-snap-gene-0.52, maker-scaffold1916-snap-gene-0.58, maker-scaffold1919-augustus-gene-0.29, maker-scaffold1919-snap-gene-0.41, maker-scaffold1919-snap-gene-1.24, maker-scaffold193-augustus-gene-0.32, maker-scaffold1932-augustus-gene-0.29, maker-scaffold1934-snap-gene-0.52, maker-scaffold194-augustus-gene-0.34, maker-scaffold194-augustus-gene-1.5, maker-scaffold1942-augustus-gene-1.30, maker-scaffold1942-augustus-gene-1.34, maker-scaffold1942-snap-gene-1.38, maker-scaffold1946-augustus-gene-1.52, maker-scaffold1946-snap-gene-0.48, maker-scaffold19461-snap-gene-0.5, maker-scaffold1947-augustus-gene-0.12, maker-scaffold19506-snap-gene-0.0, maker-scaffold1951-augustus-gene-1.27, maker-scaffold1952-augustus-gene-0.41, maker-scaffold1953-augustus-gene-0.50, maker-scaffold1957-augustus-gene-0.16, maker-scaffold1960-augustus-gene-2.18, maker-scaffold19675-snap-gene-0.6,
maker-scaffold1969-augustus-gene-0.19, maker-scaffold1976-augustus-gene-2.35, maker-scaffold1976-snap-gene-1.34, maker-scaffold1979-augustus-gene-0.32, maker-scaffold1979-snap-gene-1.32, maker-scaffold1981-snap-gene-1.28, maker-scaffold1985-augustus-gene-0.29, maker-scaffold1995-augustus-gene-0.34, maker-scaffold1996-augustus-gene-1.38, maker-scaffold1996-augustus-gene-2.31, maker-scaffold1996-snap-gene-0.33, maker-scaffold2-snap-gene-1.29, maker-scaffold2-snap-gene-2.38, maker-scaffold20-augustus-gene-0.22, maker-scaffold20-augustus-gene-0.23, maker-scaffold20-augustus-gene-1.50, maker-scaffold20-augustus-gene-2.28, maker-scaffold2004-snap-gene-1.27, maker-scaffold2006-augustus-gene-0.19, maker-scaffold2006-augustus-gene-1.31, maker-scaffold2018-augustus-gene-1.32, maker-scaffold2018-snap-gene-1.45, maker-scaffold2018-snap-gene-2.29, maker-scaffold2019-augustus-gene-0.33, maker-scaffold202-augustus-gene-2.38,
maker-scaffold202-augustus-gene-3.31, maker-scaffold202-augustus-gene-3.36, maker-scaffold2025-augustus-gene-3.32, maker-scaffold2025-augustus-gene-3.34, maker-scaffold2025-snap-gene-0.33, maker-scaffold2025-snap-gene-3.44, maker-scaffold203-snap-gene-0.38, maker-scaffold203-snap-gene-1.35, maker-scaffold203-snap-gene-1.39, maker-scaffold2033-augustus-gene-0.36, maker-scaffold2035-snap-gene-0.22, maker-scaffold204-snap-gene-0.55, maker-scaffold2042-augustus-gene-0.38, maker-scaffold2042-augustus-gene-0.39, maker-scaffold2042-snap-gene-1.39, maker-scaffold2042-snap-gene-1.42, maker-scaffold20447-snap-gene-0.1, maker-scaffold2045-augustus-gene-0.42, maker-scaffold2045-augustus-gene-1.30, maker-scaffold2045-augustus-gene-3.45, maker-scaffold2045-snap-gene-1.39, maker-scaffold2046-augustus-gene-1.45, maker-scaffold2049-augustus-gene-1.15, maker-scaffold2050-augustus-gene-0.43, maker-scaffold20539-augustus-gene-0.6,
maker-scaffold20575-augustus-gene-0.14, maker-scaffold2063-augustus-gene-0.16, maker-scaffold2063-snap-gene-1.36, maker-scaffold20647-augustus-gene-0.4, maker-scaffold2071-snap-gene-2.46, maker-scaffold2073-augustus-gene-0.28, maker-scaffold2074-snap-gene-0.34, maker-scaffold2074-snap-gene-0.35, maker-scaffold2074-snap-gene-2.47, maker-scaffold2079-snap-gene-1.33, maker-scaffold2079-snap-gene-1.37, maker-scaffold2081-snap-gene-0.13, maker-scaffold2085-augustus-gene-1.35, maker-scaffold2085-augustus-gene-1.36, maker-scaffold2085-snap-gene-0.28, maker-scaffold2088-augustus-gene-0.29, maker-scaffold209-snap-gene-1.24, maker-scaffold2092-augustus-gene-0.28, maker-scaffold2092-augustus-gene-0.29, maker-scaffold2093-augustus-gene-2.17, maker-scaffold2098-augustus-gene-0.26, maker-scaffold2099-augustus-gene-0.22, maker-scaffold21-augustus-gene-0.33, maker-scaffold21-augustus-gene-2.35, maker-scaffold21-augustus-gene-2.37,
maker-scaffold210-augustus-gene-0.29, maker-scaffold2112-augustus-gene-1.33, maker-scaffold2112-augustus-gene-2.30, maker-scaffold2112-snap-gene-0.37, maker-scaffold2112-snap-gene-0.38, maker-scaffold2112-snap-gene-1.36, maker-scaffold2112-snap-gene-2.32, maker-scaffold2113-augustus-gene-1.20, maker-scaffold2116-augustus-gene-1.23, maker-scaffold2118-augustus-gene-1.27, maker-scaffold2118-augustus-gene-1.28, maker-scaffold2118-snap-gene-1.34, maker-scaffold212-snap-gene-1.35, maker-scaffold21225-augustus-gene-0.8, maker-scaffold2130-augustus-gene-0.27, maker-scaffold2130-augustus-gene-3.31, maker-scaffold2130-snap-gene-3.32, maker-scaffold2131-augustus-gene-0.19, maker-scaffold2132-augustus-gene-0.32, maker-scaffold2133-augustus-gene-0.25, maker-scaffold2133-augustus-gene-0.27, maker-scaffold2136-augustus-gene-0.32, maker-scaffold214-augustus-gene-0.30, maker-scaffold214-augustus-gene-1.38, maker-scaffold214-snap-gene-2.58,
maker-scaffold215-snap-gene-0.15, maker-scaffold2150-snap-gene-0.36, maker-scaffold21530-snap-gene-0.6, maker-scaffold2154-augustus-gene-1.20, maker-scaffold2154-snap-gene-1.26, maker-scaffold2155-snap-gene-0.24, maker-scaffold2155-snap-gene-2.36, maker-scaffold21566-augustus-gene-0.2, maker-scaffold2161-snap-gene-1.33, maker-scaffold2162-snap-gene-0.40, maker-scaffold2163-augustus-gene-0.27, maker-scaffold2163-augustus-gene-0.30, maker-scaffold2164-augustus-gene-1.6, maker-scaffold2165-augustus-gene-1.29, maker-scaffold2167-augustus-gene-0.26, maker-scaffold21670-snap-gene-0.4, maker-scaffold2169-snap-gene-1.36, maker-scaffold2169-snap-gene-2.37, maker-scaffold217-snap-gene-1.56, maker-scaffold2172-augustus-gene-0.24, maker-scaffold21736-augustus-gene-0.2, maker-scaffold2175-snap-gene-0.42, maker-scaffold2176-snap-gene-1.56, maker-scaffold2179-augustus-gene-0.26, maker-scaffold219-augustus-gene-1.33,
maker-scaffold2192-augustus-gene-1.32, maker-scaffold2194-augustus-gene-1.26, maker-scaffold2194-augustus-gene-1.32, maker-scaffold21951-augustus-gene-0.1, maker-scaffold2199-snap-gene-2.31, maker-scaffold2201-augustus-gene-0.27, maker-scaffold2204-snap-gene-0.43, maker-scaffold2205-augustus-gene-0.34, maker-scaffold2205-snap-gene-1.47, maker-scaffold2212-augustus-gene-0.36, maker-scaffold2215-augustus-gene-0.23, maker-scaffold2222-augustus-gene-0.6, maker-scaffold2223-augustus-gene-0.19, maker-scaffold2224-snap-gene-2.41, maker-scaffold22266-snap-gene-0.5, maker-scaffold2227-augustus-gene-0.37, maker-scaffold2227-augustus-gene-1.36, maker-scaffold2227-augustus-gene-1.42, maker-scaffold2229-augustus-gene-1.32, maker-scaffold223-augustus-gene-0.22, maker-scaffold223-augustus-gene-0.24, maker-scaffold2234-augustus-gene-0.15, maker-scaffold2236-augustus-gene-0.34, maker-scaffold2236-snap-gene-0.42, maker-scaffold2236-snap-gene-1.62,
maker-scaffold2238-snap-gene-0.20, maker-scaffold2241-augustus-gene-0.11, maker-scaffold2242-snap-gene-0.35, maker-scaffold2243-augustus-gene-0.23, maker-scaffold2244-augustus-gene-1.51, maker-scaffold2244-augustus-gene-2.25, maker-scaffold2244-augustus-gene-2.27, maker-scaffold2244-augustus-gene-2.29, maker-scaffold2244-augustus-gene-3.37, maker-scaffold2244-augustus-gene-4.40, maker-scaffold2244-snap-gene-3.50, maker-scaffold2250-augustus-gene-0.12, maker-scaffold2252-snap-gene-0.59, maker-scaffold2255-augustus-gene-0.8, maker-scaffold2258-augustus-gene-0.26, maker-scaffold226-augustus-gene-1.33, maker-scaffold2260-augustus-gene-0.35, maker-scaffold2261-augustus-gene-0.34, maker-scaffold2261-snap-gene-0.41, maker-scaffold2262-augustus-gene-0.19, maker-scaffold2264-augustus-gene-0.43, maker-scaffold2264-augustus-gene-0.44, maker-scaffold2264-augustus-gene-0.48, maker-scaffold2267-augustus-gene-1.24, maker-scaffold2269-snap-gene-0.6,
maker-scaffold2271-snap-gene-0.7, maker-scaffold2277-snap-gene-0.37, maker-scaffold2278-snap-gene-1.15, maker-scaffold2281-augustus-gene-0.31, maker-scaffold2281-augustus-gene-0.33, maker-scaffold2290-snap-gene-1.26, maker-scaffold2296-snap-gene-0.54, maker-scaffold2299-augustus-gene-0.22, maker-scaffold23-augustus-gene-0.37, maker-scaffold23-augustus-gene-1.43, maker-scaffold23-snap-gene-0.39, maker-scaffold2300-augustus-gene-1.11, maker-scaffold2300-snap-gene-0.47, maker-scaffold2301-augustus-gene-1.48, maker-scaffold2305-augustus-gene-0.5, maker-scaffold231-augustus-gene-0.28, maker-scaffold231-augustus-gene-0.32, maker-scaffold231-snap-gene-0.40, maker-scaffold231-snap-gene-2.49, maker-scaffold2312-augustus-gene-0.30, maker-scaffold2319-augustus-gene-0.28, maker-scaffold2320-snap-gene-0.49, maker-scaffold2326-snap-gene-1.60, maker-scaffold2327-augustus-gene-1.32, maker-scaffold233-augustus-gene-2.24,
maker-scaffold233-augustus-gene-2.25, maker-scaffold233-snap-gene-3.29, maker-scaffold2340-augustus-gene-1.27, maker-scaffold2340-snap-gene-0.29, maker-scaffold2340-snap-gene-1.39, maker-scaffold2345-augustus-gene-1.26, maker-scaffold2345-augustus-gene-3.21, maker-scaffold235-augustus-gene-0.34, maker-scaffold235-augustus-gene-0.40, maker-scaffold2355-snap-gene-0.29, maker-scaffold2360-snap-gene-0.61, maker-scaffold2363-augustus-gene-0.42, maker-scaffold2368-snap-gene-1.51, maker-scaffold2370-snap-gene-0.17, maker-scaffold2372-snap-gene-0.36, maker-scaffold2372-snap-gene-0.37, maker-scaffold2372-snap-gene-2.42, maker-scaffold2372-snap-gene-3.58, maker-scaffold2378-augustus-gene-0.21, maker-scaffold2379-augustus-gene-0.16, maker-scaffold2379-snap-gene-0.22, maker-scaffold2380-augustus-gene-2.39, maker-scaffold2380-snap-gene-0.40, maker-scaffold2380-snap-gene-1.39, maker-scaffold2387-augustus-gene-0.22,
maker-scaffold2387-augustus-gene-0.24, maker-scaffold239-snap-gene-0.28, maker-scaffold2391-augustus-gene-0.28, maker-scaffold2391-augustus-gene-0.29, maker-scaffold2394-snap-gene-1.44, maker-scaffold2395-augustus-gene-1.27, maker-scaffold2396-augustus-gene-0.27, maker-scaffold2396-augustus-gene-0.31, maker-scaffold2397-augustus-gene-0.30, maker-scaffold240-augustus-gene-0.36, maker-scaffold2400-augustus-gene-1.39, maker-scaffold2400-snap-gene-0.39, maker-scaffold2400-snap-gene-1.45, maker-scaffold2400-snap-gene-2.44, maker-scaffold2403-augustus-gene-0.35, maker-scaffold2403-snap-gene-0.48, maker-scaffold2404-augustus-gene-1.41, maker-scaffold2404-augustus-gene-1.46, maker-scaffold2408-snap-gene-0.28, maker-scaffold2409-augustus-gene-0.30, maker-scaffold2415-augustus-gene-0.25, maker-scaffold2415-snap-gene-0.33, maker-scaffold2419-augustus-gene-0.18, maker-scaffold2422-augustus-gene-0.26, maker-scaffold2422-augustus-gene-2.47,
maker-scaffold2426-augustus-gene-1.32, maker-scaffold2426-snap-gene-1.46, maker-scaffold2426-snap-gene-1.47, maker-scaffold2428-augustus-gene-0.33, maker-scaffold2428-augustus-gene-0.42, maker-scaffold2428-augustus-gene-1.25, maker-scaffold2428-augustus-gene-1.26, maker-scaffold2428-augustus-gene-1.32, maker-scaffold2428-snap-gene-0.49, maker-scaffold2434-snap-gene-0.35, maker-scaffold2434-snap-gene-0.37, maker-scaffold2435-augustus-gene-1.26, maker-scaffold2437-snap-gene-0.22, maker-scaffold244-augustus-gene-0.53, maker-scaffold244-augustus-gene-0.54, maker-scaffold2440-snap-gene-0.7, maker-scaffold2443-augustus-gene-3.48, maker-scaffold2443-snap-gene-4.41, maker-scaffold2444-augustus-gene-1.37, maker-scaffold2444-snap-gene-1.45, maker-scaffold2449-snap-gene-0.43, maker-scaffold2463-snap-gene-0.24, maker-scaffold2466-snap-gene-1.50, maker-scaffold2470-snap-gene-0.18, maker-scaffold2471-augustus-gene-0.15,
maker-scaffold2476-snap-gene-0.42, maker-scaffold2476-snap-gene-0.44, maker-scaffold2477-augustus-gene-0.23, maker-scaffold2477-augustus-gene-1.22, maker-scaffold2477-snap-gene-1.31, maker-scaffold2485-augustus-gene-0.35, maker-scaffold2486-augustus-gene-0.24, maker-scaffold2487-augustus-gene-0.7, maker-scaffold2490-snap-gene-0.37, maker-scaffold2494-augustus-gene-0.29, maker-scaffold2497-augustus-gene-0.51, maker-scaffold2497-augustus-gene-1.39, maker-scaffold2498-augustus-gene-0.40, maker-scaffold25-augustus-gene-0.30, maker-scaffold250-augustus-gene-0.25, maker-scaffold2504-snap-gene-0.39, maker-scaffold2506-augustus-gene-0.31, maker-scaffold2509-augustus-gene-0.32, maker-scaffold2509-augustus-gene-1.38, maker-scaffold2509-snap-gene-1.45, maker-scaffold2510-augustus-gene-0.31, maker-scaffold2522-augustus-gene-0.26, maker-scaffold2523-augustus-gene-0.15, maker-scaffold2523-snap-gene-0.16, maker-scaffold2528-snap-gene-0.33,
maker-scaffold2530-snap-gene-0.44, maker-scaffold2530-snap-gene-1.13, maker-scaffold2532-augustus-gene-0.31, maker-scaffold2533-augustus-gene-0.21, maker-scaffold254-augustus-gene-2.25, maker-scaffold254-snap-gene-2.28, maker-scaffold2545-augustus-gene-1.36, maker-scaffold2546-augustus-gene-0.25, maker-scaffold2547-augustus-gene-0.26, maker-scaffold2551-snap-gene-0.35, maker-scaffold2551-snap-gene-0.39, maker-scaffold2554-augustus-gene-0.9, maker-scaffold2554-snap-gene-0.10, maker-scaffold2557-augustus-gene-0.24, maker-scaffold2559-snap-gene-1.44, maker-scaffold256-snap-gene-0.49, maker-scaffold2560-snap-gene-0.7, maker-scaffold2561-snap-gene-0.38, maker-scaffold2563-augustus-gene-1.16, maker-scaffold2565-augustus-gene-0.33, maker-scaffold2566-augustus-gene-0.37, maker-scaffold2566-augustus-gene-1.59, maker-scaffold2566-augustus-gene-1.63, maker-scaffold2566-snap-gene-1.64, maker-scaffold2566-snap-gene-1.75,
maker-scaffold2575-augustus-gene-0.23, maker-scaffold2575-augustus-gene-1.23, maker-scaffold2577-augustus-gene-0.16, maker-scaffold2578-augustus-gene-0.31, maker-scaffold2578-augustus-gene-0.32, maker-scaffold2578-snap-gene-1.32, maker-scaffold2585-augustus-gene-0.33, maker-scaffold2585-snap-gene-0.37, maker-scaffold2585-snap-gene-1.41, maker-scaffold2587-augustus-gene-0.10, maker-scaffold2592-snap-gene-0.20, maker-scaffold2594-snap-gene-0.24, maker-scaffold2598-snap-gene-1.26, maker-scaffold26-snap-gene-0.23, maker-scaffold260-augustus-gene-0.28, maker-scaffold2600-snap-gene-2.39, maker-scaffold2606-snap-gene-1.27, maker-scaffold2607-augustus-gene-0.17, maker-scaffold2615-snap-gene-1.38, maker-scaffold2616-augustus-gene-1.32, maker-scaffold2616-snap-gene-1.37, maker-scaffold2619-augustus-gene-0.21, maker-scaffold262-snap-gene-0.26, maker-scaffold2628-snap-gene-1.53, maker-scaffold2628-snap-gene-2.25,
maker-scaffold2633-snap-gene-0.17, maker-scaffold2638-augustus-gene-1.41, maker-scaffold2638-augustus-gene-2.24, maker-scaffold2638-snap-gene-2.30, maker-scaffold2640-augustus-gene-1.41, maker-scaffold2641-snap-gene-0.30, maker-scaffold2655-augustus-gene-1.38, maker-scaffold2659-snap-gene-1.37, maker-scaffold2660-augustus-gene-2.11, maker-scaffold2660-snap-gene-0.25, maker-scaffold2662-augustus-gene-3.13, maker-scaffold2662-snap-gene-2.38, maker-scaffold2666-augustus-gene-0.25, maker-scaffold2667-augustus-gene-0.19, maker-scaffold2667-augustus-gene-0.20, maker-scaffold2674-augustus-gene-0.9, maker-scaffold2676-augustus-gene-0.51, maker-scaffold2678-augustus-gene-0.32, maker-scaffold2683-augustus-gene-0.15, maker-scaffold2684-augustus-gene-0.16, maker-scaffold2688-snap-gene-0.54, maker-scaffold2689-augustus-gene-0.20, maker-scaffold269-augustus-gene-1.29, maker-scaffold269-snap-gene-1.35, maker-scaffold2692-augustus-gene-0.26,
maker-scaffold2693-snap-gene-0.17, maker-scaffold2693-snap-gene-0.18, maker-scaffold2694-augustus-gene-0.27, maker-scaffold2694-augustus-gene-2.26, maker-scaffold2694-augustus-gene-2.27, maker-scaffold2694-snap-gene-2.31, maker-scaffold2695-augustus-gene-0.31, maker-scaffold2697-augustus-gene-1.39, maker-scaffold2698-augustus-gene-0.32, maker-scaffold2698-augustus-gene-0.36, maker-scaffold2703-snap-gene-1.50, maker-scaffold271-augustus-gene-3.37, maker-scaffold271-snap-gene-0.41, maker-scaffold2711-augustus-gene-1.22, maker-scaffold2714-augustus-gene-0.33, maker-scaffold2717-augustus-gene-0.38, maker-scaffold2717-augustus-gene-1.23, maker-scaffold2718-augustus-gene-0.33, maker-scaffold2718-augustus-gene-0.34, maker-scaffold2724-augustus-gene-0.41, maker-scaffold2727-augustus-gene-0.32, maker-scaffold2727-augustus-gene-0.33, maker-scaffold2730-snap-gene-0.41, maker-scaffold2732-augustus-gene-0.25, maker-scaffold2732-snap-gene-0.33,
maker-scaffold2735-augustus-gene-0.28, maker-scaffold2737-snap-gene-2.16, maker-scaffold2738-snap-gene-0.51, maker-scaffold2743-augustus-gene-1.32, maker-scaffold2743-snap-gene-2.18, maker-scaffold2744-snap-gene-0.25, maker-scaffold2749-augustus-gene-0.37, maker-scaffold2754-augustus-gene-0.31, maker-scaffold2754-snap-gene-1.19, maker-scaffold2770-snap-gene-0.27, maker-scaffold2777-augustus-gene-1.42, maker-scaffold2777-augustus-gene-1.46, maker-scaffold2777-augustus-gene-1.48, maker-scaffold2779-augustus-gene-1.53, maker-scaffold2779-snap-gene-1.63, maker-scaffold2784-snap-gene-0.25, maker-scaffold2786-augustus-gene-0.31, maker-scaffold2787-augustus-gene-1.35, maker-scaffold2788-augustus-gene-0.32, maker-scaffold2788-augustus-gene-1.35, maker-scaffold2788-augustus-gene-4.9, maker-scaffold2788-snap-gene-1.42, maker-scaffold2790-augustus-gene-1.33, maker-scaffold2790-snap-gene-0.45, maker-scaffold2799-snap-gene-0.25,
maker-scaffold280-augustus-gene-1.32, maker-scaffold280-snap-gene-1.34, maker-scaffold2811-augustus-gene-0.26, maker-scaffold2811-augustus-gene-0.28, maker-scaffold2811-snap-gene-0.32, maker-scaffold2812-snap-gene-0.23, maker-scaffold2813-snap-gene-0.24, maker-scaffold2814-augustus-gene-0.25, maker-scaffold2814-snap-gene-0.38, maker-scaffold2814-snap-gene-1.36, maker-scaffold2815-snap-gene-0.30, maker-scaffold2815-snap-gene-0.33, maker-scaffold282-augustus-gene-1.36, maker-scaffold2830-augustus-gene-0.5, maker-scaffold2840-augustus-gene-0.30, maker-scaffold2840-augustus-gene-1.42, maker-scaffold2840-snap-gene-1.49, maker-scaffold2845-snap-gene-0.45, maker-scaffold2845-snap-gene-1.15, maker-scaffold2847-augustus-gene-1.40, maker-scaffold2847-augustus-gene-2.31, maker-scaffold2847-augustus-gene-2.34, maker-scaffold2850-snap-gene-0.41, maker-scaffold2855-augustus-gene-0.39, maker-scaffold2855-augustus-gene-0.42
